Target: Kif11
Organism: Rattus norvegicus (translated from human by orthology)
Identifier: F1MAB8

Regulation collected from pathway and interaction resources:
- Phosphorylation at Thr926 by Cdk1 [HPRD, KEA, PhosphoSite, REACH, RLIMS-P, SIGNOR, Sparser, dbPTM, phosphoELM; PMID 16565220, 19007248, 19413330, 19664994, 19691289, 20068230, 20068231, 8548803, 9235942, 19001501, 26615533, 27492783, 28487562, 33280275, 33397492, 19690332]; Cdk2 [HPRD, PhosphoSite, phosphoELM]; Cdk5 [HPRD, PhosphoSite, phosphoELM]; Cdk10 [HPRD, PhosphoSite, phosphoELM]; A0A8I6A6S0 [HPRD, PhosphoSite, phosphoELM]; A6K295 [HPRD, PhosphoSite, phosphoELM]; Cdk7 [HPRD, PhosphoSite, phosphoELM]; A0A8I5ZYM4 [HPRD, PhosphoSite, phosphoELM]; A6KIJ0 [HPRD, PhosphoSite, phosphoELM]; Cdk11b [HPRD, PhosphoSite, phosphoELM]; Cdk9 [HPRD, PhosphoSite, phosphoELM]; Cdk12 [HPRD, PhosphoSite, phosphoELM]; Cdk16 [HPRD, PhosphoSite, phosphoELM]; A6IFX6 [HPRD, PhosphoSite, phosphoELM]; Cdk18 [HPRD, PhosphoSite, phosphoELM]; Cdk20 [HPRD, PhosphoSite, phosphoELM]